Organism: Mycolicibacterium gilvum Spyr1. Proteins placed by automatic annotation (unreviewed entries).

Sub-pathway: L-serine from 3-phospho-D-glycerate
Step 1 of 3: phosphoglycerate dehydrogenase (EC 1.1.1.95); 2-oxoglutarate reductase (EC 1.1.1.399). Genes: Mspyr1_35790 (E6TIB7)
  (2R)-3-phosphoglycerate + NAD(+) = 3-phosphooxypyruvate + NADH + H(+) [RHEA:12641]
  (R)-2-hydroxyglutarate + NAD(+) = 2-oxoglutarate + NADH + H(+) [RHEA:49612]
Step 2 of 3: phosphoserine transaminase (EC 2.6.1.52). Genes: serC (Mspyr1_11040, E6TFZ4)
  O-phospho-L-serine + 2-oxoglutarate = 3-phosphooxypyruvate + L-glutamate [RHEA:14329]
  4-(phosphooxy)-L-threonine + 2-oxoglutarate = (R)-3-hydroxy-2-oxo-4-phosphooxybutanoate + L-glutamate [RHEA:16573]
Step 3 of 3: phosphoserine phosphatase (EC 3.1.3.3). Genes: Mspyr1_36220 (E6TIG0)
  O-phospho-D-serine + H2O = D-serine + phosphate [RHEA:24873]
  O-phospho-L-serine + H2O = L-serine + phosphate [RHEA:21208]

Pathway: L-serine biosynthesis (amino-acid biosynthesis) in Mycolicibacterium gilvum Spyr1.
